Target: Adprs
Organism: Rattus norvegicus (translated from human by orthology)
Evidence: text mining, prediction, high-throughput screens or automatic expansion of pathway diagrams; not curated as such by hand
Identifier: B0K017

Text-mined or predicted regulation:
- A6HC66 regulates transcription of Adprs [HTRIdb, PAZAR, DoRothEA confidence D; PMID 19828020]
- E2f4 regulates transcription of Adprs [ARACNe-GTEx, PAZAR, DoRothEA confidence D; PMID 21247883]
- Transcription factors without a cited paper, each regulates transcription of Adprs: A0A8I5ZMQ8 [ENCODE-proximal, PAZAR, DoRothEA confidence D]; A6JL60, Sp2 [ENCODE-proximal]; Egr1 [PAZAR, DoRothEA confidence D]; Ets1 [HOCOMOCO, JASPAR, PAZAR, DoRothEA confidence C]; F7EYG9 [ReMap, DoRothEA confidence D]